# O-Antigen nucleotide sugar biosynthesis - Saccharomyces cerevisiae (budding yeast)
KEGG pathway sce00541
Organism: Saccharomyces cerevisiae (budding yeast) (Eukaryotes > Fungi > Ascomycetes > Saccharomycetes)
Class: Metabolism > Glycan biosynthesis and metabolism

## Reactions
- D-Mannose 1-phosphate <=> GDP-mannose. GTP + D-Mannose 1-phosphate <=> Diphosphate + GDP-mannose (R00885, EC 2.7.7.13). Catalysed by mannose-1-phosphate guanylyltransferase: PSA1 (YDL055C).
- Ferricytochrome b5 => Ferrocytochrome b5. NADH + 2 Ferricytochrome b5 <=> NAD+ + 2 Ferrocytochrome b5 + H+ (R00100, EC 1.6.2.2). Catalysed by cytochrome-b5 reductase: CBR1 (YIL043C), MCR1 (YKL150W), AIM33 (YML087C), PGA3 (YML125C).
- D-Glucose 1-phosphate <=> UDP-glucose. UTP + D-Glucose 1-phosphate <=> Diphosphate + UDP-glucose (R00289, EC 2.7.7.9). Catalysed by UTP--glucose-1-phosphate uridylyltransferase: YHL012W, UGP1 (YKL035W).
- N-Acetyl-alpha-D-glucosamine 1-phosphate => UDP-N-acetyl-alpha-D-glucosamine. UTP + N-Acetyl-alpha-D-glucosamine 1-phosphate <=> Diphosphate + UDP-N-acetyl-alpha-D-glucosamine (R00416, EC 2.7.7.23). Catalysed by UDP-N-acetylglucosamine/UDP-N-acetylgalactosamine diphosphorylase: QRI1 (YDL103C).

## Compounds on the reference map, across all species
UDP-glucose; UDP-N-acetyl-alpha-D-glucosamine; GDP-mannose; D-Glucose 1-phosphate; CMP-N-acetylneuraminate; UDP-glucuronate; D-Ribulose 5-phosphate; UDP-N-acetyl-D-galactosamine; N-Acetylneuraminate; D-Mannose 6-phosphate; GDP-L-fucose; CDP-glucose; D-Mannose 1-phosphate; N-Acetyl-D-mannosamine; dTDP-4-dehydro-beta-L-rhamnose; dTDP-glucose; Ferricytochrome b5; Ferrocytochrome b5; D-Arabinose 5-phosphate; UDP-N-acetyl-D-mannosamine; 3-Deoxy-D-manno-octulosonate; CDP-4-dehydro-6-deoxy-D-glucose; GDP-4-dehydro-6-deoxy-D-mannose; CDP-abequose; UDP-L-rhamnose; UDP-L-iduronate; GDP-6-deoxy-D-talose; GDP-6-deoxy-D-mannose; dTDP-6-deoxy-beta-L-talose; dTDP-L-rhamnose; N-Glycoloyl-neuraminate; CDP-3,6-dideoxy-D-glucose; CDP-3,6-dideoxy-D-mannose; CMP-N-glycoloylneuraminate; UDP-4-dehydro-6-deoxy-D-glucose; CMP-3-deoxy-D-manno-octulosonate; N-Acetyl-D-mannosamine 6-phosphate; dTDP-4-amino-4,6-dideoxy-D-glucose; CDP-4-dehydro-3,6-dideoxy-D-glucose; dTDP-4-amino-4,6-dideoxy-D-galactose; 3-Deoxy-D-manno-octulosonate 8-phosphate; N-Acetyl-alpha-D-glucosamine 1-phosphate; UDP-N-acetyl-2-amino-2-deoxy-D-glucuronate; UDP-2-acetamido-4-dehydro-2,6-dideoxyglucose; UDP-2-acetamido-4-amino-2,4,6-trideoxy-alpha-D-glucose; Sedoheptulose 7-phosphate; dTDP-4-acetamido-4,6-dideoxy-D-glucose; UDP-N-acetyl-D-mannosaminouronate; N-Acetylneuraminate 9-phosphate; ADP-D-glycero-beta-D-manno-heptose; ADP-L-glycero-beta-D-manno-heptose; dTDP-D-fucose; D-glycero-beta-D-manno-Heptose 7-phosphate; D-glycero-beta-D-manno-Heptose 1-phosphate; D-glycero-beta-D-manno-Heptose 1,7-bisphosphate; dTDP-4-oxo-6-deoxy-D-glucose; dTDP-3-oxo-6-deoxy-D-glucose; dTDP-3-amino-3,6-dideoxy-D-glucose; UDP-N-acetyl-D-galactosaminuronic acid; UDP-L-Ara4N; UDP-L-Ara4FN; UDP-L-Ara4O; Undecaprenyl phosphate alpha-L-Ara4FN; Undecaprenyl phosphate alpha-L-Ara4N; CDP-4-dehydro-3,6-dideoxy-D-glucose epimer; CDP-ascarylose; UDP-4-keto-rhamnose; UDP-2,3-diacetamido-2,3-dideoxy-alpha-D-glucuronate; UDP-2,3-diacetamido-2,3-dideoxy-alpha-D-mannuronate; UDP-2-acetamido-2,6-dideoxy-beta-L-arabino-hexos-4-ulose; D-glycero-alpha-D-manno-Heptose 7-phosphate; D-glycero-alpha-D-manno-Heptose 1,7-bisphosphate; D-glycero-alpha-D-manno-Heptose 1-phosphate; GDP-D-glycero-alpha-D-manno-heptose; dTDP-3-amino-3,6-dideoxy-alpha-D-galactopyranose; dTDP-3-dehydro-6-deoxy-alpha-D-galactopyranose; UDP-4-amino-4,6-dideoxy-N-acetyl-beta-L-altrosamine; UDP-2,4-bis(acetamido)-2,4,6-trideoxy-beta-L-altropyranose; 2,4-Bis(acetamido)-2,4,6-trideoxy-beta-L-altropyranose; Pseudaminic acid; CMP-pseudaminic acid; dTDP-3-acetamido-3,6-dideoxy-alpha-D-galactopyranose; UDP-N,N'-diacetylbacillosamine; UDP-2-acetamido-3-amino-2,3-dideoxy-alpha-D-glucuronate; UDP-2-acetamido-2-deoxy-alpha-D-ribo-hex-3-uluronate; dTDP-4-acetamido-4,6-dideoxy-alpha-D-galactose; N,N'-Diacetyllegionaminate; CMP-N,N'-diacetyllegionaminate; 2,4-Diacetamido-2,4,6-trideoxy-D-mannopyranose; GDP-4-dehydro-3,6-dideoxy-alpha-D-mannose; GDP-beta-L-colitose; GDP-4-amino-4,6-dideoxy-alpha-D-mannose; GDP-4-acetamido-4,6-dideoxy-alpha-D-mannose; dTDP-alpha-D-fucofuranose; UDP-2-acetamido-2,6-dideoxy-beta-L-talose; UDP-2-acetamido-2,6-dideoxy-beta-L-lyxo-4-hexulose; UDP-N-acetyl-beta-L-fucosamine; 3-Deoxy-D-glycero-D-galacto-non-2-ulopyranosonate; 3-Deoxy-D-glycero-D-galacto-non-2-ulopyranosonate 9-phosphate; CMP-3-deoxy-D-glycero-D-galacto-non-2-ulopyranosonate; UDP-2-acetamido-2-deoxy-alpha-D-galacturonamide; UDP-2,3-dideoxy-2-acetamido-3-acetamidino-alpha-D-mannuronic acid; UDP-2-acetamido-4-(D-alanylamino)-2,4,6-trideoxy-alpha-D-glucopyranose; UDP-2-acetamido-4-(D-alanylamino)-2,4,6-trideoxy-alpha-D-mannopyranose; 2-Acetamido-4-(D-alanylamino)-2,4,6-trideoxy-D-mannopyranose; 5-N-Acetyl-7-N-(D-alanyl)-legionaminic acid; CMP-5-N-acetyl-7-N-(D-alanyl)-legionaminic acid; UDP-2,4-diacetamido-2,4,6-trideoxy-beta-L-idose; UDP-2,4-diacetamido-2,4,6-trideoxy-beta-L-gulose; 2,4-Diacetamido-2,4,6-trideoxy-beta-L-gulose; 5,7-Diacetamido-3,5,7,9-tetradeoxy-L-glycero-D-galacto-non-2-ulosonic acid; CMP-5,7-diacetamido-3,5,7,9-tetradeoxy-L-glycero-D-galacto-non-2-ulosonic acid; dTDP-3-acetamido-3,6-dideoxy-alpha-D-glucose; UDP-2-acetamido-2,6-dideoxy-alpha-D-galactose; UDP-2-acetamido-2,6-dideoxy-alpha-D-glucose; UDP-2,6-dideoxy-2-acetamidino-beta-L-galactose; UDP-4-amino-4,6-dideoxy-N-acetyl-beta-L-idosamine; GDP-N-formyl-alpha-D-perosamine; UDP-2-acetamido-4-amino-2,4,6-trideoxy-D-galactose; UDP-2-acetamido-2-deoxy-L-altruronic acid; UDP-N-acetyl-alpha-D-xylosamine; UDP-yelosamine

## Related pathways
- Pentose phosphate pathway; Fructose and mannose metabolism; Amino sugar and nucleotide sugar metabolism

## References
- Samuel G and Reeves P. Biosynthesis of O-antigens: genes and pathways involved in nucleotide sugar precursor synthesis and O-antigen assembly. Carbohydr Res 338:2503-19 (2003) doi:10.1016/j.carres.2003.07.009
- Burrows LL et al. Molecular characterization of the Pseudomonas aeruginosa serotype O5 (PAO1) B-band lipopolysaccharide gene cluster. Mol Microbiol 22:481-95 (1996) PMID:8939432
- Belanger M et al. Functional analysis of genes responsible for the synthesis of the B-band O antigen of Pseudomonas aeruginosa serotype O6 lipopolysaccharide. Microbiology 145 ( Pt 12):3505-21 (1999) doi:10.1099/00221287-145-12-3505
- Dean CR and Goldberg JB. The wbpM gene in Pseudomonas aeruginosa serogroup O17 resides on a cryptic copy of the serogroup O11 O antigen gene locus. FEMS Microbiol Lett 187:59-63 (2000) doi:10.1111/j.1574-6968.2000.tb09137.x
- Feng L et al. Structural and genetic characterization of enterohemorrhagic Escherichia coli O145 O antigen and development of an O145 serogroup-specific PCR assay. J Bacteriol 187:758-64 (2005) doi:10.1128/JB.187.2.758-764.2005
- Westman EL et al. Biosynthesis of a rare di-N-acetylated sugar in the lipopolysaccharides of both Pseudomonas aeruginosa and Bordetella pertussis occurs via an identical scheme despite different gene clusters. J Bacteriol 190:6060-9 (2008) doi:10.1128/JB.00579-08
- King JD et al. Review: Lipopolysaccharide biosynthesis in Pseudomonas aeruginosa. Innate Immun 15:261-312 (2009) doi:10.1177/1753425909106436
- Perepelov AV et al. Structure of the O-antigen and characterization of the O-antigen gene cluster of Escherichia coli O108 containing 5,7-diacetamido-3,5,7,9-tetradeoxy-L-glycero-D-galacto-non-2-ulosonic (8-epilegionaminic) acid. Biochemistry (Mosc) 75:19-24 (2010) doi:10.1134/s0006297910010037
- Hwang S et al. The Biosynthesis of UDP-D-QuiNAc in Bacillus cereus ATCC 14579. PLoS One 10:e0133790 (2015) doi:10.1371/journal.pone.0133790
- McDonald ND et al. Structural and functional characterization of a modified legionaminic acid involved in glycosylation of a bacterial lipopolysaccharide. J Biol Chem 293:19113-19126 (2018) doi:10.1074/jbc.RA118.004966
